Amino Acid Metabolism in Raineyella antarctica LZ 22
Subsystem of EMBL GEMs Raineyella antarctica LZ 22, a genome-scale metabolic model of Raineyella antarctica LZ 22. It holds 5 reactions and 5 genes.
The model file names no subsystems; reactions are grouped by the subsystem or pathway that their identifiers have in BiGG, VMH, KEGG or MetaCyc, so a group may be only a fragment of its pathway.

- L-Alanine + H2O + NAD+ -> H+ + NADH + Ammonium + Pyruvate in the cytosol. L-alanine dehydrogenase (EC 1.4.1.1), encoded by WP_092609003.1.
- ATP + CoA + 4-Hydroxyphenylacetate -> AMP + Diphosphate + 4 Hydroxyphenylacetyl CoA C29H42N7O18P3S in the cytosol. Phenylacetate-CoA ligase (hydroxyphenylacetate) (EC 6.2.1.-), encoded by WP_092612192.1.
- ATP + CoA + Indole 3 acetate -> AMP + Diphosphate + S-2-(indol-3-yl)acetyl-CoA in the cytosol. Phenylacetate-CoA ligase (indoleacetate), encoded by WP_092612192.1.
- L-Glutamate 5-semialdehyde + H2O + NAD+ -> L-Glutamate + 2 H+ + NADH in the cytosol. PUTA3 (EC 1.2.1.88), encoded by WP_092607846.1.
- N2-Acetyl-L-ornithine + L-Glutamate <-> N-Acetyl-L-glutamate + Ornithine in the cytosol. Ornithine transacetylase (EC 2.3.1.35), encoded by WP_092606007.1 or WP_092611820.1.

Genes: WP_092609003.1, WP_092606007.1, WP_092611820.1, WP_092612192.1, WP_092607846.1